Organism: Candidatus Ruthia magnifica str. Cm (Calyptogena magnifica). Proteins placed by automatic annotation (unreviewed entries).

Sub-pathway: IMP from 5-formamido-1-(5-phospho-D-ribosyl)imidazole-4-carboxamide
Step 1 of 1: IMP cyclohydrolase (EC 3.5.4.10); phosphoribosylaminoimidazolecarboxamide formyltransferase (EC 2.1.2.3). Genes: purH (Rmag_0969, A1AXM0)
  IMP + H2O = 5-formamido-1-(5-phospho-D-ribosyl)imidazole-4-carboxamide [RHEA:18445]
  (6R)-10-formyltetrahydrofolate + 5-amino-1-(5-phospho-beta-D-ribosyl)imidazole-4-carboxamide = 5-formamido-1-(5-phospho-D-ribosyl)imidazole-4-carboxamide + (6S)-5,6,7,8-tetrahydrofolate [RHEA:22192]

Sub-pathway: N(1)-(5-phospho-D-ribosyl)glycinamide from 5-phospho-alpha-D-ribose 1-diphosphate
Step 1 of 2: amidophosphoribosyltransferase (EC 2.4.2.14). Genes: purF (Rmag_1001, A1AXQ0)
  5-phospho-beta-D-ribosylamine + L-glutamate + diphosphate = 5-phospho-alpha-D-ribose 1-diphosphate + L-glutamine + H2O [RHEA:14905]
Step 2 of 2: phosphoribosylamine--glycine ligase (EC 6.3.4.13). Genes: purD (Rmag_0057, A1AVA2)
  5-phospho-beta-D-ribosylamine + glycine + ATP = N(1)-(5-phospho-beta-D-ribosyl)glycinamide + ADP + phosphate + H(+) [RHEA:17453]

Sub-pathway: N(2)-formyl-N(1)-(5-phospho-D-ribosyl)glycinamide from N(1)-(5-phospho-D-ribosyl)glycinamide (10-formyl THF route)
Step 1 of 1: phosphoribosylglycinamide formyltransferase 1 (EC 2.1.2.2). Genes: purN (Rmag_0265, A1AVU0)
  N(1)-(5-phospho-beta-D-ribosyl)glycinamide + (6R)-10-formyltetrahydrofolate = N(2)-formyl-N(1)-(5-phospho-beta-D-ribosyl)glycinamide + (6S)-5,6,7,8-tetrahydrofolate + H(+) [RHEA:15053]

Sub-pathway: 5-amino-1-(5-phospho-D-ribosyl)imidazole from N(2)-formyl-N(1)-(5-phospho-D-ribosyl)glycinamide
Step 1 of 2: phosphoribosylformylglycinamidine synthase (EC 6.3.5.3). Genes: purL (Rmag_0392, A1AW53)
  N(2)-formyl-N(1)-(5-phospho-beta-D-ribosyl)glycinamide + L-glutamine + ATP + H2O = 2-formamido-N(1)-(5-O-phospho-beta-D-ribosyl)acetamidine + L-glutamate + ADP + phosphate + H(+) [RHEA:17129]
Step 2 of 2: phosphoribosylformylglycinamidine cyclo-ligase (EC 6.3.3.1). Genes: purM (Rmag_0266, A1AVU1)
  2-formamido-N(1)-(5-O-phospho-beta-D-ribosyl)acetamidine + ATP = 5-amino-1-(5-phospho-beta-D-ribosyl)imidazole + ADP + phosphate + H(+) [RHEA:23032]

Sub-pathway: 5-amino-1-(5-phospho-D-ribosyl)imidazole-4-carboxylate from 5-amino-1-(5-phospho-D-ribosyl)imidazole (N5-CAIR route)
Step 1 of 2: 5-(carboxyamino)imidazole ribonucleotide synthase (EC 6.3.4.18). Genes: purK (Rmag_0838, A1AX98)
  5-amino-1-(5-phospho-beta-D-ribosyl)imidazole + hydrogencarbonate + ATP = 5-carboxyamino-1-(5-phospho-D-ribosyl)imidazole + ADP + phosphate + 2 H(+) [RHEA:19317]
Step 2 of 2: 5-(carboxyamino)imidazole ribonucleotide mutase (EC 5.4.99.18). Genes: purE (Rmag_0837, A1AX97)
  5-carboxyamino-1-(5-phospho-D-ribosyl)imidazole + H(+) = 5-amino-1-(5-phospho-D-ribosyl)imidazole-4-carboxylate [RHEA:13193]

Sub-pathway: 5-amino-1-(5-phospho-D-ribosyl)imidazole-4-carboxamide from 5-amino-1-(5-phospho-D-ribosyl)imidazole-4-carboxylate
Step 1 of 2: phosphoribosylaminoimidazolesuccinocarboxamide synthase (EC 6.3.2.6). Genes: purC (Rmag_0023, A1AV69)
  5-amino-1-(5-phospho-D-ribosyl)imidazole-4-carboxylate + L-aspartate + ATP = (2S)-2-[5-amino-1-(5-phospho-beta-D-ribosyl)imidazole-4-carboxamido]succinate + ADP + phosphate + 2 H(+) [RHEA:22628]
Step 2 of 2: adenylosuccinate lyase (EC 4.3.2.2). Genes: Rmag_0991 (A1AXP0)
  (2S)-2-[5-amino-1-(5-phospho-beta-D-ribosyl)imidazole-4-carboxamido]succinate = 5-amino-1-(5-phospho-beta-D-ribosyl)imidazole-4-carboxamide + fumarate [RHEA:23920]
  N(6)-(1,2-dicarboxyethyl)-AMP = fumarate + AMP [RHEA:16853]

Pathway: IMP biosynthesis via de novo pathway (purine metabolism) in Candidatus Ruthia magnifica str. Cm (Calyptogena magnifica).
